Phytohormone action > abscisic acid > biosynthesis > neoxanthin synthase (ABA4)
Pisum sativum, MapMan bin assignment (PLAZA 5.0)

Identifier: 11.1.1.2
Parent bin: Phytohormone action > abscisic acid > biosynthesis

Genes assigned to this bin (2):
- Psat3g205360
- Psat1g081400
